2592067.3 (emmamglass/ProbioticsAndWomensHealth): beta-Alanine metabolism
Organism: Tsukamurella asaccharolytica
8 reactions and 40 genes.
The model file names no subsystems; reactions are grouped by the subsystem or pathway that their identifiers have in BiGG, VMH, KEGG or MetaCyc, so a group may be only a fragment of its pathway.
Gene identifiers with a prefix, such as tsm:ASU32_21730, appear to be sequence matches in KEGG and can belong to other species.

1. 3-Hydroxypropionyl-CoA hydro-lyase, EC 4.2.1.116, 4.2.1.17
   3-Hydroxypropanoyl-CoA ⇌ H2O + Acrylyl-CoA  (cytosol)
   Genes: tsm:ASU32_21730 or kit:CFP65_6081 or dex:HWD60_13890 or mll:B1R94_19115 or tsm:ASU32_19445 or tsm:ASU32_05370 or tsm:ASU32_21860 or tsm:ASU32_23730 or tsm:ASU32_23720 or nno:NONO_c27390 or tsm:ASU32_01915 or noo:FE634_02725 or tsm:ASU32_22320 or tsm:ASU32_15795 or tsm:ASU32_21805

2. Propanoyl-Coa:(Acceptor) 2,3-Oxidoreductase, EC 1.3.99.3
   Acrylyl-CoA + FADH2 → FAD + Propionyl-CoA  (cytosol)
   Genes: rha:RHA1_ro10306 or rha:RHA1_ro02754 or bsd:BLASA_3588 or rrs:RoseRS_2972 or rpa:RPA1709 or tsm:ASU32_09960 or gom:D7316_02529 or tsm:ASU32_10010 or tsm:ASU32_13975 or fre:Franean1_4497 or gor:KTR9_2786 or tsm:ASU32_15775 or tpr:Tpau_3029 or bsem:WJ12_10885 or dal:Dalk_1847

3. L-Aspartate 1-Carboxy-Lyase (Beta-Alanine-Forming), EC 4.1.1.11, 4.1.1.15
   L-Aspartate + H+ → beta-Alanine + CO2  (cytosol)
   Genes: arf:AR1Y2_3288 or tsm:ASU32_02980 or tpr:Tpau_1616

4. 3-Aminopropanoate:2-oxoglutarate aminotransferase, EC 2.6.1.19, 2.6.1.55
   2-Oxoglutarate + beta-Alanine ⇌ L-Glutamate + 3-Oxopropanoate  (cytosol)
   Genes: tsm:ASU32_00810 or tsm:ASU32_02415 or acti:UA75_11730

5. 3-Oxopropanoate:NAD+ oxidoreductase (decarboxylating,, EC 1.2.1.18, 1.2.1.27
   3-Oxopropanoate + NAD + CoA ⇌ NADH + CO2 + Acetyl-CoA  (cytosol)
   Genes: tsm:ASU32_06315 or req:REQ_01100

6. 3-Oxopropanoate:NADP+ oxidoreductase (decarboxylating,, EC 1.2.1.18
   NADP + CoA + 3-Oxopropanoate ⇌ NADPH + CO2 + Acetyl-CoA  (cytosol)
   Genes: tsm:ASU32_06315 or req:REQ_01100

7. Pantoate:Beta-Alanine Ligase (Amp-Forming), EC 6.3.2.1
   ATP + beta-Alanine + Pantoate → PPi + AMP + 2 H+ + PAN  (cytosol)
   Genes: tsm:ASU32_02975

8. 3-aminopropanal:NAD+ oxidoreductase, EC 1.2.1.-, 1.2.1.19, 1.2.1.3
   3-Aminopropanal + H2O + NAD ⇌ NADH + 2 H+ + beta-Alanine  (cytosol)
   Genes: sld:T261_0279

Genes: rha:RHA1_ro10306, rha:RHA1_ro02754, bsd:BLASA_3588, rrs:RoseRS_2972, rpa:RPA1709, tsm:ASU32_09960, gom:D7316_02529, tsm:ASU32_10010, tsm:ASU32_13975, fre:Franean1_4497, gor:KTR9_2786, tsm:ASU32_15775, tpr:Tpau_3029, bsem:WJ12_10885, dal:Dalk_1847, tsm:ASU32_21730, kit:CFP65_6081, dex:HWD60_13890, mll:B1R94_19115, tsm:ASU32_19445, tsm:ASU32_05370, tsm:ASU32_21860, tsm:ASU32_23730, tsm:ASU32_23720, nno:NONO_c27390, tsm:ASU32_01915, noo:FE634_02725, tsm:ASU32_22320, tsm:ASU32_15795, tsm:ASU32_21805, arf:AR1Y2_3288, tsm:ASU32_02980, tpr:Tpau_1616, tsm:ASU32_06315, req:REQ_01100, tsm:ASU32_00810, tsm:ASU32_02415, acti:UA75_11730, tsm:ASU32_02975, sld:T261_0279